Organism: Setaria italica
Source: MapMan bin assignment (PLAZA 5.0)

Genes assigned to this bin (1):
- Seita.2G035600

MapMan bin: Cell cycle organisation > mitosis and meiosis > meiotic recombination > meiotic crossover > class II interference-insensitive crossover pathway > MUS81-independent pathway > meiotic crossover formation factor (FANCD2)
Identifier: 13.3.5.5.2.2.2
Parent bin: Cell cycle organisation > mitosis and meiosis > meiotic recombination > meiotic crossover > class II interference-insensitive crossover pathway > MUS81-independent pathway
